Gluconeogenesis in Aquicella lusitana

Class: Carbohydrate biosynthesis. Proteins placed by automatic annotation (unreviewed entries).

Member: pyruvate, water dikinase (EC 2.7.9.2). Genes: C8D86_11442 (A0A370GFI3)
  pyruvate + ATP + H2O = phosphoenolpyruvate + AMP + phosphate + 2 H(+) [RHEA:11364]
Member: glucose-6-phosphate isomerase (EC 5.3.1.9). Genes: pgi (C8D86_10552, A0A370GS50)
  alpha-D-glucose 6-phosphate = beta-D-fructose 6-phosphate [RHEA:11816]
Member: triose-phosphate isomerase (EC 5.3.1.1). Genes: tpiA (C8D86_10454, A0A370GTW8)
  D-glyceraldehyde 3-phosphate = dihydroxyacetone phosphate [RHEA:18585]
Member: phosphoenolpyruvate carboxykinase (ATP) (EC 4.1.1.49). Genes: pckA (C8D86_12013, A0A370GHB4)
  oxaloacetate + ATP = phosphoenolpyruvate + ADP + CO2 [RHEA:18617]
